Two-component system - Desulfitobacterium metallireducens
KEGG pathway dmt02020
Organism: Desulfitobacterium metallireducens (Prokaryotes > Bacteria > Clostridia > Desulfitobacterium)
Projected from a reference pathway through KEGG orthologs, so not all of it need apply to this organism.
Class: Environmental Information Processing > Signal transduction

Two-component signal transduction systems enable bacteria to sense, respond, and adapt to changes in their environment or in their intracellular state. Each two-component system consists of a sensor protein-histidine kinase (HK) and a response regulator (RR). In the prototypical two-component pathway, the sensor HK phosphorylates its own conserved His residue in response to a signal(s) in the environment. Subsequently, the phosphoryl group of HK is transferred onto a specific Asp residue on the RR. The activated RR can then effect changes in cellular physiology, often by regulating gene expression. Two-component pathways thus often enable cells to sense and respond to stimuli by inducing changes in transcription.

Interactions and regulation (reference wiring, genes placed by orthology):
  Orthophosphate is linked to DESME_12275 [phoR] (relation type not given).
  DESME_12275 [phoR] activates DESME_13960 [phoB] and DESME_03665 [phoB1]/DESME_12280 [phoB1] by phosphorylation.
  Oxygen is linked to DESME_05640 [resE]/DESME_11465 [resE] (relation type not given).
  DESME_05640 [resE]/DESME_11465 [resE] activates DESME_11470 [resD] by phosphorylation.
  Bacitracin is linked to the complex of DESME_09540 [braE] + DESME_09545 [braD] (relation type not given).
  DESME_11615 [arlS] activates DESME_11610 [arlR] by phosphorylation.
  DESME_09540 [braE] activates DESME_09550 [braS].
  DESME_09550 [braS] activates DESME_09555 [braR] by phosphorylation.
  DESME_09555 [braR] induces expression of DESME_09545 [braD] and DESME_09540 [braE].

Genes:
  DESME_12275: histidine kinase [K07636; EC 2.7.13.3]
  DESME_13960: DNA-binding protein [K07657]
  DESME_03665: ArsR family transcriptional regulator [K07658]
  DESME_12280: PhoP family transcriptional regulator [K07658]
  DESME_02610: hypothetical protein [K02040]
  DESME_03670: phosphate ABC transporter substrate-binding protein [K02040]
  DESME_02875: trypsin [K04771; EC 3.4.21.107]
  DESME_15695: trypsin [K04771; EC 3.4.21.107]
  DESME_12810: flagellin [K02406]
  DESME_12605: RNA polymerase sigma 70 [K02405]
  DESME_12850: flagellar motor protein MotA [K02556]
  DESME_05640: histidine kinase [K07651; EC 2.7.13.3]
  DESME_11465: histidine kinase [K07651; EC 2.7.13.3]
  DESME_11470: PhoP family transcriptional regulator [K07775]
  DESME_00010: chromosomal replication initiation protein [K02313]
  DESME_06525: hypothetical protein [K02313]
  DESME_09540: cell division protein FtsX [K19084]
  DESME_09545: ABC transporter ATP-binding protein [K19083]
  DESME_09550: membrane protein [K19081; EC 2.7.13.3]
  DESME_09555: PhoB family transcriptional regulator [K19082]
  DESME_14435: D-alanine--D-alanine ligase [K03367; EC 6.1.1.13]
  DESME_14430: O-acyltransferase [K03739]
  DESME_14445: D-alanine--poly(phosphoribitol) ligase [K14188; EC 6.1.1.13]
  DESME_14420: hypothetical protein [K03740]
  DESME_14425: D-alanyl-lipoteichoic acid biosynthesis protein DltD [K03740]
  DESME_14440: alanine transporter [K03740]
  DESME_15355: vancomycin B-type resistance protein [K18346]
  DESME_11615: histidine kinase [K18940; EC 2.7.13.3]
  DESME_11610: PhoB family transcriptional regulator [K18941]
  DESME_04435: kinase [K07698; EC 2.7.13.3]

Compounds on the reference map, across all species:
Oxygen; Orthophosphate; L-Glutamate; D-Glucose; Manganese; Oxaloacetate; Zinc cation; Succinate; L-Aspartate; L-Glutamine; Copper; Nitrite; D-Glucose 6-phosphate; Fumarate; (S)-Malate; Citrate; Acetoacetate; CO; Potassium cation; Nitrate; Hydrogen; Nickel; Magnesium cation; Ubiquinone; Nitric oxide; L-Noradrenaline; Nitrogen; L-Adrenaline; Menaquinone; L-Fucose; Trimethylamine N-oxide; Bacitracin; Tetrathionate; (3R)-3-Hydroxydodecanoyl-[acyl-carrier protein]; 2-Demethylmenaquinone; Fe-enterobactin; Vancomycin; Lead; Polymyxin B; N-(3-(S)-Hydroxybutyryl)homoserine lactone; 3-Hydroxy-palmitic acid methyl ester; Ramoplanin A2; Colistin sulfate; Fe3+; AI-2; 3',5'-Cyclic diGMP; CAI-1; 12-Methyltetradecanoic acid; cis-11-Methyl-2-dodecenoic acid; AIP-1; CSP; AIP-2; AIP-3; AIP-4; AgrD1 peptide

Related pathways:
  Oxidative phosphorylation; Peptidoglycan biosynthesis; Nitrogen metabolism; Bacterial chemotaxis; Flagellar assembly; Bacterial secretion system
